A KEGG organism pathway
Organism: Acinetobacter bereziniae (Prokaryotes > Bacteria > other Gammaproteobacteria > Acinetobacter)
Genes are placed on KEGG's reference pathway by orthology. The organism may not use every step.

Reactions
* N-Acylsphingosine => Sphingosine. N-Acylsphingosine + H2O <=> Fatty acid + Sphingosine (R01494, EC 3.5.1.23). Catalysed by neutral ceramidase: BSR55_03940.
* Dihydroceramide => Sphinganine. Dihydroceramide + H2O <=> Fatty acid + Sphinganine (R06518, EC 3.5.1.23). Catalysed by neutral ceramidase: BSR55_03940.
* Phytoceramide => Phytosphingosine. Phytoceramide + H2O <=> Fatty acid + Phytosphingosine (R06528, EC 3.5.1.23). Catalysed by neutral ceramidase: BSR55_03940.
* Sulfatide => Galactosylceramide. Sulfatide + H2O <=> Galactosylceramide + Sulfate (R04856, EC 3.1.6.1). Catalysed by arylsulfatase: BSR55_05620.

Compounds on the reference map, across all species
L-Serine; Palmitoyl-CoA; N-Acylsphingosine; Sphingosine; Ethanolamine phosphate; Sphingomyelin; Sphinganine; Sphinganine 1-phosphate; Glucosylceramide; Lactosylceramide; Psychosine; Galactosylceramide; 3-Dehydrosphinganine; Ceramide 1-phosphate; D-Glucosylsphingosine; Globoside; Lactosylceramide sulfate; Sphingosyl-phosphocholine; GM3; alpha-D-Galactosyl-(1->4)-beta-D-galactosyl-(1->4)-beta-D-glucosyl-(1<->1)-ceramide; N-Acetyl-D-galactosaminyl-(N-acetylneuraminyl)-D-galactosyl-D-glucosylceramide; D-Galactosyl-N-acetyl-D-galactosaminyl-(N-acetylneuraminyl)-D-galactosyl-D-glucosylceramide; Ceramide 2-aminoethylphosphonate; Ceramide phosphoethanolamine; Sphingosine 1-phosphate; Sulfatide; Digalactosylceramide; Digalactosylceramide sulfate; GM4; GA2; GA1; Dihydroceramide; Phytosphingosine; Phytoceramide; Gangliotriaosylceramide-II3 sulfate

The pathway described above: Sphingolipid metabolism - Acinetobacter bereziniae
KEGG pathway aber00600
Class: Metabolism > Lipid metabolism

Related pathways
* Glycine, serine and threonine metabolism
